SRF and miRs in smooth muscle differentiation and proliferation
Organism: Equus caballus. WikiPathways WP1991.
This pathway was inferred from Homo sapiens pathway WP1991.gpml (WP1991_r117830) with a 94.0% conversion rate.
Classified as: microRNA pathway; smooth muscle cell neural crest derived; smooth muscle myoblast

Smooth muscle cells exhibit a unique plasticity, in that they are able to oscillate between proliferative and more quiescent, differentiated states. These two states are determined, in part, by a network of transcription factors, including Klf-4, Elk-1 and serum response factor (SRF), that regulate expression of genes controlling smooth muscle cell status. Two smooth muscle-enriched, co-transcribed microRNAs (miRNAs), miR-143 and miR-145, cooperatively target this transcription factor network to promote smooth muscle cell differentiation. miR-145 also acts in a positive feed-foward regulatory loop to enhance expression of the smooth muscle regulator, Myocardin (Myocd), which cooperates with SRF to activate transcription of miR-143/145. Conversely, the cardiac and skeletal muscle-enriched miRNA, miR-133, which is also under transcriptional control of both SRF and Mef2C, acts in a negative feed-back loop to decrease SRF translation. Other miRNAs, including miR-214 and miR-199a, also target SRF, limiting its activity in specific cell types.

Interactions:
- NKX2-5 -> MIR145 (PMID 19578358)
- NKX2-5 -> MIR143 (PMID 19578358)
- MIR145 stimulates MYOCD (PMID 19578358)
- MIR145 -| KLF4 (PMID 19578358)
- MIR145 -| CAMK2D (PMID 19578358)
- MIR145 -| ELK1 (PMID 21473868)
- MYOCD -> MYOCD [nucleus]
- KLF4 -| MYOCD (PMID 19578358)
- KLF4 -> KLF4 [nucleus]
- KLF4 [nucleus] binds SRF [nucleus]
- CAMK2D -> [Smooth Muscle Proliferation] [nucleus] (dashed line; PMID 19578358)
- CAMK2D -| [Smooth Muscle Differentiation] [nucleus] (dashed line; PMID 19578358)
- ELK1 -> ELK1 [nucleus]
- ELK1 [nucleus] binds SRF [nucleus]
- MIR143 -| ELK1 (PMID 19578358)
- (KLF4, SRF) -> [Smooth Muscle Proliferation] [nucleus] (PMID 19578358)
- (KLF4, SRF) -| [Smooth Muscle Differentiation] [nucleus] (PMID 19578358)
- (ELK1, SRF) -> [Smooth Muscle Proliferation] [nucleus] (PMID 19578358)
- (ELK1, SRF) -| [Smooth Muscle Differentiation] [nucleus] (PMID 19578358)
- (SRF, MYOCD) -> MIR143 (PMID 19578358)
- (SRF, MYOCD) -> [Smooth Muscle Differentiation] [nucleus] (PMID 19578358)
- (MIR199A1, MIR214) -> ELK1 (PMID 21473868)
- MIR199A1 -| SRF (PMID 21473868)
- SRF -> SRF [nucleus]
- SRF -> (MIR133A2, MIR133A1) (PMID 19015276)
- SRF [nucleus] -> MIR145 (PMID 19578358)
- SRF [nucleus] binds MYOCD [nucleus]
- (MIR133A2, MIR133A1) -| SRF (PMID 19015276)
- (MIR133A2, MIR133A1) -| CCND2 (PMID 19015276)
- CCND2 -> [Smooth Muscle Proliferation] [nucleus] (dashed line; PMID 19015276)
- MIR214 -| SRF (PMID 21473868)
- (MEF2D, MEF2A, MEF2B, MEF2C) -> (MIR133A2, MIR133A1) (PMID 19015276)

Genes and proteins (17): MIR143, CAMK2D, MYOCD, KLF4, SRF, MIR199A1, MEF2D, MIR214, NKX2-5, MIR133A2, CCND2, MIR145, ELK1, MIR133A1, MEF2A, MEF2B, MEF2C

Linked pathways: Smooth Muscle Proliferation; Smooth Muscle Differentiation
Diagram labels: Mechanism Unknown; Nucleus; Cytoplasm
References:
- Liu N et al. (2008) microRNA-133a regulates cardiomyocyte proliferation and suppresses smooth muscle gene expression in the heart. Genes Dev. PMID 19015276
- Cordes KR et al. (2009) miR-145 and miR-143 regulate smooth muscle cell fate and plasticity. Nature. PMID 19578358
- Park C et al. (2011) SRF-Dependent microRNAs Regulate Gastrointestinal Smooth Muscle Cell Phenotypes. Gastroenterology. PMID 21473868